# Ascorbate and aldarate metabolism - Rhodobiaceae bacterium SMS8
KEGG pathway rbs00053
Organism: Rhodobiaceae bacterium SMS8 (Prokaryotes > Bacteria > Alphaproteobacteria > unclassified Rhodobiaceae)
The steps and any description are KEGG's general ones. This genome's genes are matched to them by orthology.
Only part of this genome's gene assignments is listed here.
Class: Metabolism > Carbohydrate metabolism

Reactions
UDP-glucose => UDP-glucuronate. UDP-glucose + H2O + 2 NAD+ <=> UDP-glucuronate + 2 NADH + 2 H+ (R00286, EC 1.1.1.22). Catalysed by UDPglucose 6-dehydrogenase: rkpK (RHODOSMS8_03299).
D-Glucuronolactone <=> D-Glucarate. D-Glucuronolactone + NAD+ + 2 H2O <=> D-Glucarate + NADH + H+ (R02957, EC 1.2.1.3). Catalysed by aldehyde dehydrogenase (NAD+): ald (RHODOSMS8_02392).
2,5-Dioxopentanoate <=> 2-Oxoglutarate. 2,5-Dioxopentanoate + NADP+ + H2O <=> 2-Oxoglutarate + NADPH + H+ (R00264, EC 1.2.1.3). Catalysed by aldehyde dehydrogenase (NAD+): ald.
